Protein lipoylation via endogenous pathway in Bradyrhizobium valentinum

Class: Protein modification. Proteins placed by automatic annotation (unreviewed entries).

Sub-pathway: protein N(6)-(lipoyl)lysine from octanoyl-[acyl-carrier-protein]
Step 1 of 2: lipoyl(octanoyl) transferase (EC 2.3.1.181). Genes: lipB (CP49_18110, A0A0R3LU81)
  octanoyl-[ACP] + L-lysyl-[protein] = N(6)-octanoyl-L-lysyl-[protein] + holo-[ACP] + H(+) [RHEA:17665]
Step 2 of 2: lipoyl synthase (EC 2.8.1.8). Genes: lipA (CP49_07515, A0A0R3LB78)
  [[Fe-S] cluster scaffold protein carrying a second [4Fe-4S](2+) cluster] + N(6)-octanoyl-L-lysyl-[protein] + 2 oxidized [2Fe-2S]-[ferredoxin] + 2 S-adenosyl-L-methionine + 4 H(+) = [[Fe-S] cluster scaffold protein] + N(6)-[(R)-dihydrolipoyl]-L-lysyl-[protein] + 4 Fe(3+) + 2 hydrogen sulfide + 2 5'-deoxyadenosine + 2 L-methionine + 2 reduced [2Fe-2S]-[ferredoxin] [RHEA:16585]
